Clade-specific metabolism > Brassicaceae > glucosinolate biosynthesis > methylthioalkylmalate isomerase heterodimer
Malus domestica, MapMan bin assignment (PLAZA 5.0)

Identifier: 30.1.1.3
Parent bin: Clade-specific metabolism > Brassicaceae > glucosinolate biosynthesis
Child terms with annotated genes: Clade-specific metabolism > Brassicaceae > glucosinolate biosynthesis > methylthioalkylmalate isomerase heterodimer > large subunit (2); Clade-specific metabolism > Brassicaceae > glucosinolate biosynthesis > methylthioalkylmalate isomerase heterodimer > small subunit (2)

Clade-specific metabolism > Brassicaceae > glucosinolate biosynthesis > methylthioalkylmalate isomerase heterodimer > large subunit (2):
MD13G1222900, MD16G1227200

Clade-specific metabolism > Brassicaceae > glucosinolate biosynthesis > methylthioalkylmalate isomerase heterodimer > small subunit (2):
- MD04G1062100
- MD06G1055800
